L-valine degradation in Streptomyces triticiradicis

Class: Amino-acid degradation. Proteins placed by automatic annotation (unreviewed entries).

Member: valine dehydrogenase (NAD(+)) (EC 1.4.1.23). Genes: F8144_38685 (A0A7J5D4W8)
  L-valine + NAD(+) + H2O = 3-methyl-2-oxobutanoate + NH4(+) + NADH + H(+) [RHEA:30763]
